Organism: Maliibacterium massiliense Marseille-P3954, genome GCF_900604345.1 (Clostridia); 4 of 8 orthologous groups of one pathway present.

- PlsC, 1-acyl-sn-glycerol-3-phosphate acyltransferase (COG0204; EC 2.3.1.51): ED704_RS03155 (WP_162990685.1, 223 aa), ED704_RS09715 (WP_122013222.1, 417 aa), ED704_RS11600 (WP_122013558.1, 207 aa)
  a 1-acyl-sn-glycero-3-phosphate + an acyl-CoA = a 1,2-diacyl-sn-glycero-3-phosphate + CoA
- CdsA, CDP-diglyceride synthetase (COG0575; EC 2.7.7.41): ED704_RS00280 (WP_162990613.1, 269 aa)
  a 1,2-diacyl-sn-glycero-3-phosphate + CTP + H(+) = a CDP-1,2-diacyl-sn-glycerol + diphosphate
- PgsA, Phosphatidylglycerophosphate synthase (COG0558; EC 2.7.8.5): ED704_RS00170 (WP_122011576.1, 191 aa), ED704_RS09435 (WP_122013187.1, 190 aa)
  a CDP-1,2-diacyl-sn-glycerol + sn-glycerol 3-phosphate = a 1,2-diacyl-sn-glycero-3-phospho-(1'-sn-glycero-3'-phosphate) + CMP + H(+)
- PgpB, Membrane-associated phospholipid phosphatase (COG0671; EC 3.1.3.27): ED704_RS02195 (WP_162990666.1, 286 aa)
  a 1,2-diacyl-sn-glycero-3-phospho-(1'-sn-glycero-3'-phosphate) + H2O = a 1,2-diacyl-sn-glycero-3-phospho-(1'-sn-glycerol) + phosphate
Not found in this genome: PlsB (COG2937), Cls (COG1502), Psd (COG0688), PgpA (COG1267)

Pathway or system: Phospholipid biosynthesis.
